Organism: Lupinus albus
Source: MapMan bin assignment (PLAZA 5.0)

Genes assigned to this bin (4):
Lalb_Chr01g0021231, Lalb_Chr10g0097591, Lalb_Chr17g0340041, Lalb_Chr19g0127171

MapMan bin: Protein translocation > peroxisome > PEX19 insertion system > PEX3-recruiting component PEX16
Identifier: 23.4.2.3
Parent bin: Protein translocation > peroxisome > PEX19 insertion system
